Organism: Trichuris muris. Proteins placed by automatic annotation (unreviewed entries).

Sub-pathway: AMP from adenine
Step 1 of 1: adenine phosphoribosyltransferase (EC 2.4.2.7). Genes: A0A5S6QPY6
  AMP + diphosphate = 5-phospho-alpha-D-ribose 1-diphosphate + adenine [RHEA:16609]

Sub-pathway: AMP from adenosine
Step 1 of 1: adenosine kinase (EC 2.7.1.20). Genes: A0A5S6QWS3, A0A5S6QWU7
  adenosine + ATP = AMP + ADP + H(+) [RHEA:20824]

Pathway: AMP biosynthesis via salvage pathway (purine metabolism) in Trichuris muris.
